A KEGG organism pathway
Organism: Limosilactobacillus vaginalis (Prokaryotes > Bacteria > Bacilli > Limosilactobacillus)
The steps and any description are KEGG's general ones. This genome's genes are matched to them by orthology.

[Genes]
- LV515_01465: transporter substrate-binding domain-containing protein [K02424]
- LV515_04755: transporter substrate-binding domain-containing protein [K02424]
- rpoD (LV515_03835): RNA polymerase sigma factor RpoD [K03086]

Name of this pathway: Flagellar assembly - Limosilactobacillus vaginalis
KEGG pathway lva02040
Class: Cellular Processes > Cell motility
